Organism: Penicillium ucsense. Proteins placed by automatic annotation (unreviewed entries).

Member: acyl-CoA oxidase (EC 1.3.3.6). Genes: PECM_003117 (A0A8J8VVV3)
  a 2,3-saturated acyl-CoA + O2 = a (2E)-enoyl-CoA + H2O2 [RHEA:38959]

Pathway: peroxisomal fatty acid beta-oxidation (lipid metabolism) in Penicillium ucsense.
